S-adenosyl-L-methionine biosynthesis in Malus baccata

Class: Amino-acid biosynthesis. Proteins placed by automatic annotation (unreviewed entries).

Sub-pathway: S-adenosyl-L-methionine from L-methionine
Step 1 of 1: methionine adenosyltransferase (EC 2.5.1.6). Genes: C1H46_030913 (A0A540LB91), C1H46_022658 (A0A540LZA3), C1H46_017490 (A0A540MDU5), C1H46_013034 (A0A540MRE5), C1H46_007658 (A0A540N6T6), C1H46_002900 (A0A540NKI0), C1H46_001155 (A0A540NPW6)
  L-methionine + ATP + H2O = S-adenosyl-L-methionine + phosphate + diphosphate [RHEA:21080]
